Biotin biosynthesis in Caulobacter radicis

Class: Cofactor biosynthesis. Proteins placed by automatic annotation (unreviewed entries).

Sub-pathway: 7,8-diaminononanoate from 8-amino-7-oxononanoate (SAM route)
Step 1 of 1: adenosylmethionine--8-amino-7-oxononanoate transaminase (EC 2.6.1.62). Genes: bioA (DDF65_09625, A0A2T9JHG5)
  (8S)-8-amino-7-oxononanoate + S-adenosyl-L-methionine = S-adenosyl-4-methylsulfanyl-2-oxobutanoate + (7R,8S)-7,8-diammoniononanoate [RHEA:16861]

Sub-pathway: biotin from 7,8-diaminononanoate
Step 1 of 2: dethiobiotin synthase (EC 6.3.3.3). Genes: bioD (DDF65_09615, A0A2T9JHF2)
  (7R,8S)-7,8-diammoniononanoate + CO2 + ATP = (4R,5S)-dethiobiotin + ADP + phosphate + 3 H(+) [RHEA:15805]
Step 2 of 2: biotin synthase (EC 2.8.1.6). Genes: bioB (DDF65_12585, A0A2T9JE18)
  (4R,5S)-dethiobiotin + (sulfur carrier)-SH + 2 reduced [2Fe-2S]-[ferredoxin] + 2 S-adenosyl-L-methionine = (sulfur carrier)-H + biotin + 2 5'-deoxyadenosine + 2 L-methionine + 2 oxidized [2Fe-2S]-[ferredoxin] [RHEA:22060]

Not placed at a step:
Member: 8-amino-7-oxononanoate synthase (EC 2.3.1.47). Genes: bioF (DDF65_09620, A0A2T9JHG7)
  6-carboxyhexanoyl-[ACP] + L-alanine + H(+) = (8S)-8-amino-7-oxononanoate + holo-[ACP] + CO2 [RHEA:42288]
